Organism: Triticum timopheevii subsp. timopheevii

Inferred computationally, by protein orthology, from the curated rice pathway; names of forms and residue numbers follow that pathway's proteins.

Steps:

(1) (+)-abscisic acid 8'-hydroxylase
Reaction: ABA + NADPH + H+ + O2 => 8'-hydroxyabscisate + NADP+ + H2O
Compartment: cytosol
Enzyme or catalyst: (+)-abscisic acid 8'-hydroxylase, (+)-abscisic acid 8'-hydroxylase activity (EC 1.14.14.137)
Where:
  ABA = (+)-abscisate
  (+)-abscisic acid 8'-hydroxylase = any of Homologues of cytochrome P450 (LOC_OS02G47470.1), Homologues of cytochrome P450 (LOC_OS09G28390.1)
  Homologues of cytochrome P450 (LOC_OS02G47470.1) = any of Tritim_EIv0.3_1331770, Tritim_EIv0.3_1223450
  Homologues of cytochrome P450 (LOC_OS09G28390.1) = any of Tritim_EIv0.3_0968840, Tritim_EIv0.3_1090420

Participating genes (4): Tritim_EIv0.3_0968840, Tritim_EIv0.3_1090420, Tritim_EIv0.3_1223450, Tritim_EIv0.3_1331770

Name of the pathway: Phaseic acid biosynthesis
Plant Reactome R-TTI-1119609; GO: phaseic acid biosynthetic process (GO:0010379)

Part of: Secondary metabolism